D-allose degradation in Rahnella contaminans

Class: Carbohydrate degradation. Proteins placed by automatic annotation (unreviewed entries).

Member. Genes: alsE (GW579_11630, A0A6M2B4W4)
  D-allulose 6-phosphate = keto-D-fructose 6-phosphate [RHEA:28426]
